EMBL GEMs Acuticoccus yangtzensis JL1095: Transport, Outer Membrane Porin
Organism: Acuticoccus yangtzensis JL1095
67 reactions and 2 genes.
The model file names no subsystems; reactions are grouped by the subsystem or pathway that their identifiers have in BiGG, VMH, KEGG or MetaCyc, so a group may be only a fragment of its pathway.

1. LalaDgluMdapDala (pentapeptide) transport via diffusion (extracellular to periplasm) (4PEPTtex)
   L-alanine-D-glutamate-meso-2,6-diaminoheptanedioate-D-alanine [extracellular space] ⇌ L-alanine-D-glutamate-meso-2,6-diaminoheptanedioate-D-alanine [periplasm]

2. Acetate transport via diffusion (extracellular to periplasm) (ACtex)
   Acetate [extracellular space] ⇌ Acetate [periplasm]
   Genes: WP_075220989.1

3. Agmatine transport via diffusion (extracellular to periplasm) (AGMtex)
   Agmatine [extracellular space] ⇌ Agmatine [periplasm]

4. D-alanyl-D-alanine (DalaDala) transport via diffusion (extracellular to periplasm) (ALAALAtex)
   D-Alanyl-D-alanine [extracellular space] ⇌ D-Alanyl-D-alanine [periplasm]

5. Arsenite transport via diffusion (extracellular to periplasm) (ASO3tex)
   Arsenite [extracellular space] ⇌ Arsenite [periplasm]

6. L-aspartate transport via diffusion (extracellular to periplasm) (ASPtex)
   L-Aspartate [extracellular space] ⇌ L-Aspartate [periplasm]

7. Butyrate transport via diffusion (extracellular to periplasm) (BUTtex)
   Butyrate (n-C4:0) [extracellular space] ⇌ Butyrate (n-C4:0) [periplasm]
   Genes: WP_075220989.1

8. Calcium (Ca+2) transport via diffusion (extracellular to periplasm) (CA2tex), EC 3.6.3.8
   Calcium [extracellular space] ⇌ Calcium [periplasm]
   Genes: WP_075220989.1

9. Cadmium (Cd+2) transport via diffusion (extracellular to periplasm) (CD2tex)
   Cadmium [extracellular space] ⇌ Cadmium [periplasm]
   Genes: WP_075220989.1

10. Chloride (Cl-1) transport via diffusion (extracellular to periplasm) (CLtex)
   Chloride [extracellular space] ⇌ Chloride [periplasm]
   Genes: WP_075220989.1

11. CO2 transport via diffusion (extracellular to periplasm) (CO2tex)
   CO2 [extracellular space] ⇌ CO2 [periplasm]
   Genes: WP_075220989.1

12. Cobalt (Co+2) transport via diffusion (extracellular to periplasm) (COBALT2tex)
   Co2+ [extracellular space] ⇌ Co2+ [periplasm]
   Genes: WP_075220989.1

13. Copper (Cu+2) transport via diffusion (extracellular to periplasm) (CU2tex)
   Cu2+ [extracellular space] ⇌ Cu2+ [periplasm]
   Genes: WP_075220989.1

14. Copper (Cu+1) transport via diffusion (extracellular to periplasm) (CUtex)
   Cu+ [extracellular space] ⇌ Cu+ [periplasm]
   Genes: WP_075220989.1

15. D-Alanine transport via diffusion (extracellular to periplasm) (DALAtex)
   D-Alanine [extracellular space] ⇌ D-Alanine [periplasm]

16. D-arabinose transport via diffusion (extracellular to periplasm) (DARBtex)
   D Arabinose [extracellular space] ⇌ D Arabinose [periplasm]
   Genes: WP_075220754.1

17. Decanoate transport via diffusion (extracellular to periplasm) (DCAtex)
   Decanoate (n-C10:0) [extracellular space] ⇌ Decanoate (n-C10:0) [periplasm]

18. Ethanolamine transport via diffusion (extracellular) (ETHAtex)
   Ethanolamine [extracellular space] ⇌ Ethanolamine [periplasm]

19. Ethanol transport via diffusion (extracellular to periplasm) (ETOHtex)
   Ethanol [extracellular space] ⇌ Ethanol [periplasm]
   Genes: WP_075220989.1

20. Iron (II) transport via diffusion (extracellular to periplasm) (FE2tex)
   Fe2+ [extracellular space] ⇌ Fe2+ [periplasm]
   Genes: WP_075220989.1

21. Iron (III) transport via diffusion (extracellular to periplasm) (FE3tex)
   Fe3+ [extracellular space] ⇌ Fe3+ [periplasm]
   Genes: WP_075220989.1

22. Formate transport via diffusion (extracellular to periplasm) (FORtex)
   Formate [extracellular space] ⇌ Formate [periplasm]
   Genes: WP_075220989.1

23. Glycero-3-phosphoethanolamine transport via diffusion (extracellular to periplasm) (G3PEtex)
   Sn-Glycero-3-phosphoethanolamine [extracellular space] ⇌ Sn-Glycero-3-phosphoethanolamine [periplasm]

24. Glycerophosphserine transport via diffusion (extracellular to periplasm) (G3PStex)
   Glycerophosphoserine [extracellular space] ⇌ Glycerophosphoserine [periplasm]

25. D-galactose transport via diffusion (extracellular to periplasm) (GALtex)
   D-Galactose [extracellular space] ⇌ D-Galactose [periplasm]

26. D-galacturonate transport via diffusion (extracellular to periplasm) (GALURtex)
   D-Galacturonate [extracellular space] ⇌ D-Galacturonate [periplasm]
   Genes: WP_075220989.1

27. D-glucuronat transport via diffusion (extracellular to periplasm) (GLCURtex)
   D-Glucuronate [extracellular space] ⇌ D-Glucuronate [periplasm]
   Genes: WP_075220989.1

28. Glycerol transport via diffusion (extracellular to periplasm) (GLYCtex)
   Glycerol [extracellular space] ⇌ Glycerol [periplasm]
   Genes: WP_075220989.1

29. Glycine transport via diffusion (extracellular to periplasm) (GLYtex)
   Glycine [extracellular space] ⇌ Glycine [periplasm]

30. H2O transport via diffusion (extracellular to periplasm) (H2Otex)
   H2O [extracellular space] ⇌ H2O [periplasm]
   Genes: WP_075220989.1 (can also be spontaneous)

31. Hydrogen transport via diffusion (extracellular to periplasm) (H2tex)
   H2 [extracellular space] ⇌ H2 [periplasm]
   Genes: WP_075220989.1

32. Mercury (Hg+2) transport via diffusion (extracellular to periplasm) (HG2tex)
   Hg2+ [extracellular space] ⇌ Hg2+ [periplasm]

33. L-histidine transport via diffusion (extracellular to periplasm) (HIStex)
   L-Histidine [extracellular space] ⇌ L-Histidine [periplasm]

34. Proton transport via diffusion (extracellular to periplasm) (Htex)
   H+ [extracellular space] ⇌ H+ [periplasm]
   Genes: WP_075220989.1

35. Hypoxanthine transport via diffusion (extracellular to periplasm) (HYXNtex)
   Hypoxanthine [extracellular space] ⇌ Hypoxanthine [periplasm]
   Genes: WP_075220989.1

36. L-isoleucine transport via diffusion (extracellular to periplasm) (ILEtex)
   L-Isoleucine [extracellular space] ⇌ L-Isoleucine [periplasm]
   Genes: WP_075220989.1

37. Potassium transport via diffusion (extracellular to periplasm) (Ktex)
   Potassium [extracellular space] ⇌ Potassium [periplasm]
   Genes: WP_075220989.1

38. L-leucine transport via diffusion (extracellular to periplasm) (LEUtex)
   L-Leucine [extracellular space] ⇌ L-Leucine [periplasm]
   Genes: WP_075220989.1

39. L-lysine transport via diffusion (extracellular to periplasm) (LYStex)
   L-Lysine [extracellular space] ⇌ L-Lysine [periplasm]
   Genes: WP_075220989.1

40. Methanol transport via diffusion (extracellular to periplasm) (MEOHtex)
   Methanol [extracellular space] ⇌ Methanol [periplasm]
   Genes: WP_075220989.1

41. L-methionine transport via diffusion (extracellular to periplasm) (METtex)
   L-Methionine [extracellular space] ⇌ L-Methionine [periplasm]

42. Magnesium (Mg+2) transport via diffusion (extracellular to periplasm) (MG2tex)
   Magnesium [extracellular space] ⇌ Magnesium [periplasm]
   Genes: WP_075220989.1

43. Manganese (Mn+2) transport via diffusion (extracellular to periplasm) (MNtex)
   Mn2+ [extracellular space] ⇌ Mn2+ [periplasm]
   Genes: WP_075220989.1

44. Molybdate transport via diffusion (extracellular to periplasm) (MOBDtex)
   Molybdate [extracellular space] ⇌ Molybdate [periplasm]
   Genes: WP_075220989.1

45. Sodium transport via diffusion (extracellular to periplasm) (NAtex)
   Sodium [extracellular space] ⇌ Sodium [periplasm]
   Genes: WP_075220989.1

46. Ammonia transport via diffusion (extracellular to periplasm) (NH4tex)
   Ammonium [extracellular space] ⇌ Ammonium [periplasm]
   Genes: WP_075220989.1 (can also be spontaneous)

47. Nickel transport via diffusion (extracellular to periplasm) (NI2tex)
   Nickel [extracellular space] ⇌ Nickel [periplasm]
   Genes: WP_075220989.1

48. Nitrite transport via diffusion (extracellular to periplasm) (NO2tex)
   Nitrite [extracellular space] ⇌ Nitrite [periplasm]
   Genes: WP_075220989.1

49. Nitrate transport via diffusion (extracellular to periplasm) (NO3tex)
   Nitrate [extracellular space] ⇌ Nitrate [periplasm]
   Genes: WP_075220989.1

50. Octanoate transport via diffusion (extracellular to periplasm) (OCTAtex)
   Octanoate (n-C8:0) [extracellular space] ⇌ Octanoate (n-C8:0) [periplasm]

51. Phosphate transport via diffusion (extracellular to periplasm) (PItex)
   Phosphate [extracellular space] ⇌ Phosphate [periplasm]
   Genes: WP_075220989.1

52. Propionate transport via diffusion (PPAtex)
   Propionate (n-C3:0) [extracellular space] ⇌ Propionate (n-C3:0) [periplasm]
   Genes: WP_075220989.1

53. L-Prolinylglycine transport via diffusion (extracellular to periplasm) (PROGLYtex)
   L-Prolinylglycine [extracellular space] ⇌ L-Prolinylglycine [periplasm]

54. L-proline transport via diffusion (extracellular to periplasm) (PROtex)
   L-Proline [extracellular space] ⇌ L-Proline [periplasm]

55. Putrescine transport via diffusion (extracellular to periplasm) (PTRCtex)
   Putrescine [extracellular space] ⇌ Putrescine [periplasm]

56. Pyruvate transport via diffusion (extracellular to periplasm) (PYRtex)
   Pyruvate [extracellular space] ⇌ Pyruvate [periplasm]
   Genes: WP_075220989.1

57. Ribose transport via diffusion (extracellular to periplasm) (RIBtex)
   D-Ribose [extracellular space] ⇌ D-Ribose [periplasm]

58. Sulfite transport via diffusion (extracellular to periplasm) (SO3tex)
   Sulfite [extracellular space] ⇌ Sulfite [periplasm]
   Genes: WP_075220989.1

59. Sulfate transport via diffusion (extracellular to periplasm) (SO4tex)
   Sulfate [extracellular space] ⇌ Sulfate [periplasm]
   Genes: WP_075220989.1

60. Spermidine transport via diffusion (extracellular to periplasm) (SPMDtex)
   Spermidine [extracellular space] ⇌ Spermidine [periplasm]

61. Taurine transport via diffusion (extracellular to periplasm) (TAURtex)
   Taurine [extracellular space] ⇌ Taurine [periplasm]
   Genes: WP_075220989.1

62. Thiosulfate transport via diffusion (extracellular to periplasm) (TSULtex)
   Thiosulfate [extracellular space] ⇌ Thiosulfate [periplasm]
   Genes: WP_075220989.1

63. Urea transport via diffusion (extracellular to periplasm) (UREAtex)
   Urea [extracellular space] ⇌ Urea [periplasm]

64. L-valine transport via diffusion (extracellular to periplasm) (VALtex)
   L-Valine [extracellular space] ⇌ L-Valine [periplasm]
   Genes: WP_075220989.1

65. D-xylose transport via diffusion (extracellular to periplasm) (XYLtex)
   D-Xylose [extracellular space] ⇌ D-Xylose [periplasm]

66. L-xylulose transport via diffusion (extracellular to periplasm) (XYLUtex)
   L-Xylulose [extracellular space] ⇌ L-Xylulose [periplasm]

67. Zinc (Zn+2) transport via diffusion (extracellular to periplasm) (Zn2tex)
   Zinc [extracellular space] ⇌ Zinc [periplasm]
   Genes: WP_075220989.1

Genes: WP_075220989.1, WP_075220754.1